L-serine biosynthesis in Natrinema ejinorense

Class: Amino-acid biosynthesis. Proteins placed by automatic annotation (unreviewed entries).

Sub-pathway: L-serine from 3-phospho-D-glycerate
Step 1 of 3: phosphoglycerate dehydrogenase (EC 1.1.1.95). Genes: CP557_15980 (A0A2A5QYG6)
  (2R)-3-phosphoglycerate + NAD(+) = 3-phosphooxypyruvate + NADH + H(+) [RHEA:12641]

Not placed at a step:
Other members. Genes: serB (CP557_15965, A0A2A5QYN4)
